MapMan bin: Protein biosynthesis > translation elongation > eEF2 mRNA-translocation factor activity > mRNA-translocation factor (eEF2)
Species: Dioscorea dumetorum
Database: MapMan bin assignment (PLAZA 5.0)
Identifier: 17.5.2.1
Parent bin: Protein biosynthesis > translation elongation > eEF2 mRNA-translocation factor activity

Genes assigned to this bin (5):
DDU245G0008, DDU254G0010, DDU613G0754, DDU234G0008, DDU314G0461
